Organism: Geotrypetes seraphini. Proteins placed by automatic annotation (unreviewed entries).

Sub-pathway: S-methyl-5-thio-alpha-D-ribose 1-phosphate from S-methyl-5'-thioadenosine (phosphorylase route)
Step 1 of 1: S-methyl-5'-thioadenosine phosphorylase (EC 2.4.2.28). Genes: MTAP (A0A6P8P325)
  S-methyl-5'-thioadenosine + phosphate = 5-(methylsulfanyl)-alpha-D-ribose 1-phosphate + adenine [RHEA:11852]

Sub-pathway: L-methionine from S-methyl-5-thio-alpha-D-ribose 1-phosphate
Step 1 of 6: S-methyl-5-thioribose-1-phosphate isomerase (EC 5.3.1.23). Genes: MRI1 (A0A6P8PJ10)
  5-(methylsulfanyl)-alpha-D-ribose 1-phosphate = 5-(methylsulfanyl)-D-ribulose 1-phosphate [RHEA:19989]
Step 2 of 6: methylthioribulose 1-phosphate dehydratase (EC 4.2.1.109). Genes: APIP (A0A6P8PQG1)
  5-(methylsulfanyl)-D-ribulose 1-phosphate = 5-methylsulfanyl-2,3-dioxopentyl phosphate + H2O [RHEA:15549]
Step 3 of 6: acireductone synthase (EC 3.1.3.77). Genes: ENOPH1 (A0A6P8NMG9)
  5-methylsulfanyl-2,3-dioxopentyl phosphate + H2O = 1,2-dihydroxy-5-(methylsulfanyl)pent-1-en-3-one + phosphate [RHEA:21700]
Step 5 of 6: acireductone dioxygenase (Ni(2+)-requiring) (EC 1.13.11.53); acireductone dioxygenase (Fe(2+)-requiring) (EC 1.13.11.54). Genes: ADI1 (A0A6P8PTD8)
  1,2-dihydroxy-5-(methylsulfanyl)pent-1-en-3-one + O2 = 3-(methylsulfanyl)propanoate + CO + formate + 2 H(+) [RHEA:14161]
  1,2-dihydroxy-5-(methylsulfanyl)pent-1-en-3-one + O2 = 4-methylsulfanyl-2-oxobutanoate + formate + 2 H(+) [RHEA:24504]
Step 5 of 6: acireductone dioxygenase (Fe(2+)-requiring) (EC 1.13.11.54); acireductone dioxygenase (Ni(2+)-requiring) (EC 1.13.11.53). Genes: ADI1 (A0A6P8QV82)
  1,2-dihydroxy-5-(methylsulfanyl)pent-1-en-3-one + O2 = 4-methylsulfanyl-2-oxobutanoate + formate + 2 H(+) [RHEA:24504]
  1,2-dihydroxy-5-(methylsulfanyl)pent-1-en-3-one + O2 = 3-(methylsulfanyl)propanoate + CO + formate + 2 H(+) [RHEA:14161]

Pathway: L-methionine biosynthesis via salvage pathway (amino-acid biosynthesis) in Geotrypetes seraphini.
